Upstream protein: Myd88
Organism: Rattus norvegicus (translated from human by orthology)
Modification: phosphorylation
Evidence: text mining, prediction, high-throughput screens or automatic expansion of pathway diagrams; not curated as such by hand; the effect may be indirect
Protein name: Myeloid differentiation primary response protein MyD88

Proteins and sites reported downstream:
Pik3r1: Tyr607 [REACH; PMID 32222576]